Streptococcus agalactiae S73
============================

Carbohydrate-active enzymes of this genome, by CAZy family (locus or protein name [GenBank protein]).
Taxonomy ID: 1311
Lineage: cellular organisms; Bacteria; Bacillati; Bacillota; Bacilli; Lactobacillales; Streptococcaceae; Streptococcus
Glycoside Hydrolases (GH) in 21 proteins; GlycosylTransferases (GT) in 35 proteins; Polysaccharide Lyases (PL) in 2 proteins; Carbohydrate Esterases (CE) in 3 proteins; Carbohydrate-Binding Modules (CBM) in 8 proteins

GH1
  DSN71_05800 [AXC17482.1]
  DSN71_04400 [AXC17212.1]
GH2
  DSN71_03935 [AXC17124.1]
GH3
  DSN71_03975 [AXC17130.1]
GH13
  DSN71_09410 [AXC18149.1]
  DSN71_01435 (TreC) [AXC16688.1]
  DSN71_03990 [AXC17133.1]
GH23
  DSN71_05645 [AXC17453.1]
GH25
  DSN71_04225 [AXC17178.1]
  DSN71_00840 [AXC16580.1]
GH32
  DSN71_08440 [AXC17969.1]
GH33
  DSN71_09450 [AXC18157.1]
GH36
  DSN71_02885 [AXC16933.1]
GH73
  DSN71_00870 [AXC16586.1]
  DSN71_09345 [AXC18137.1]
GH77
  DSN71_07220 (MalQ) [AXC17738.1]
GHnc
  DSN71_00815 [AXC16575.1]
  DSN71_10645 [AXC18372.1]
GT1
  DSN71_03790 [AXC17097.1]
  DSN71_06160 (fragment) [AXC17544.1]
  DSN71_06155 [AXC17543.1]
GT2
  DSN71_07130 [AXC17723.1]
  DSN71_02705 [AXC16901.1]
  DSN71_06145 [AXC17541.1]
  DSN71_07755 (fragment) [AXC17837.1]
  DSN71_07410 [AXC17773.1]
  DSN71_07080 [AXC17714.1]
  DSN71_07300 [AXC17753.1]
  DSN71_06140 [AXC17540.1]
  DSN71_07135 [AXC17724.1]
  DSN71_07100 [AXC17717.1]
  DSN71_07095 (fragment) [AXC18452.1]
GT4
  DSN71_04000 [AXC17135.1]
  DSN71_07265 (GtfA) [AXC17747.1]
  DSN71_07140 [AXC17725.1]
  DSN71_07075 [AXC17713.1]
  DSN71_03995 [AXC17134.1]
GT5
  DSN71_04725 [AXC17276.1]
GT8
  DSN71_04505 [AXC17233.1]
  DSN71_07260 (GtfB) [AXC17746.1]
  DSN71_07315 [AXC17756.1]
  DSN71_07305 [AXC17754.1]
  DSN71_07310 [AXC17755.1]
GT28
  DSN71_03125 [AXC16978.1]
GT35
  DSN71_07215 [AXC17737.1]
GT51
  DSN71_02030 [AXC16785.1]
  DSN71_01245 [AXC16651.1]
  DSN71_10055 [AXC18261.1]
GT100
  DSN71_06135 [AXC17539.1]
GT101
  DSN71_07295 [AXC17752.1]
GT113
  DSN71_07320 [AXC17757.1]
GT119
  DSN71_04250 [AXC17183.1]
  DSN71_03540 [AXC17055.1]
PL12
  DSN71_09320 (fragment) [AXC18133.1]
CE4
  DSN71_04565 [AXC17244.1]
CE7
  DSN71_00230 [AXC16482.1]
CE9
  DSN71_01870 (NagA) [AXC16753.1]
CBM41+CBM41+CBM48+GH13
  DSN71_06390 [AXC17589.1]
CBM41+CBM48+GH13
  DSN71_04705 (PulA) [AXC17272.1]
CBM48+GH13
  DSN71_04710 [AXC17273.1]
CBM50
  DSN71_10650 [AXC18373.1]
  DSN71_00185 [AXC16473.1]
CBM70+PL8
  DSN71_06295 [AXC17570.1]